Organism: Enterococcus phoeniculicola ATCC BAA-412. Proteins placed by automatic annotation (unreviewed entries).

Sub-pathway: 5-phospho-alpha-D-ribose 1-diphosphate from D-ribose 5-phosphate (route I)
Step 1 of 1: ribose-phosphate diphosphokinase (EC 2.7.6.1). Genes: prs (UC3_00228, R3U6R5), prs (UC3_02778, R3W4H3)
  D-ribose 5-phosphate + ATP = 5-phospho-alpha-D-ribose 1-diphosphate + AMP + H(+) [RHEA:15609]

Not placed at a step:
Member: phosphopentomutase (EC 5.4.2.7). Genes: deoB (UC3_01235, R3WU55)
  alpha-D-ribose 1-phosphate = D-ribose 5-phosphate [RHEA:18793]
  2-deoxy-alpha-D-ribose 1-phosphate = 2-deoxy-D-ribose 5-phosphate [RHEA:27658]
Member: phosphopentomutase (EC 5.4.2.7). Genes: deoB (UC3_02319, R3W3F5)
  2-deoxy-alpha-D-ribose 1-phosphate = 2-deoxy-D-ribose 5-phosphate [RHEA:27658]
  alpha-D-ribose 1-phosphate = D-ribose 5-phosphate [RHEA:18793]

Pathway: 5-phospho-alpha-D-ribose 1-diphosphate biosynthesis (metabolic intermediate biosynthesis) in Enterococcus phoeniculicola ATCC BAA-412.
